Leukotriene B4 biosynthesis in Physeter macrocephalus

Class: Lipid metabolism. Proteins placed by automatic annotation (unreviewed entries).

Member: leukotriene-A4 hydrolase (EC 3.3.2.6). Genes: LTA4H (A0A2Y9FLZ3)
  leukotriene A4 + H2O = leukotriene B4 [RHEA:22324]
